Fatty acid beta-oxidation in Luteimonas aestuarii

Class: Lipid metabolism. Proteins placed by automatic annotation (unreviewed entries).

Member: long-chain-acyl-CoA dehydrogenase (EC 1.3.8.8); medium-chain acyl-CoA dehydrogenase (EC 1.3.8.7). Genes: E2F46_09290 (A0A4R5TTW3)
  a long-chain 2,3-saturated fatty acyl-CoA + oxidized [electron-transfer flavoprotein] + H(+) = a long-chain (2E)-enoyl-CoA + reduced [electron-transfer flavoprotein] [RHEA:17721]
  a medium-chain 2,3-saturated fatty acyl-CoA + oxidized [electron-transfer flavoprotein] + H(+) = a medium-chain (2E)-enoyl-CoA + reduced [electron-transfer flavoprotein] [RHEA:14477]
Member: 3-hydroxyacyl-CoA dehydrogenase (EC 1.1.1.35). Genes: E2F46_10415 (A0A4R5TQ05), E2F46_05375 (A0A4R5TXY3), E2F46_06955 (A0A4R5TYJ9)
  a (3S)-3-hydroxyacyl-CoA + NAD(+) = a 3-oxoacyl-CoA + NADH + H(+) [RHEA:22432]
